Organism: Nocardioides luti. Proteins placed by automatic annotation (unreviewed entries).

Sub-pathway: CDP-diacylglycerol from sn-glycerol 3-phosphate
Step 3 of 3: phosphatidate cytidylyltransferase (EC 2.7.7.41). Genes: H5V45_04300 (A0A7X0RFU9)
  a 1,2-diacyl-sn-glycero-3-phosphate + CTP + H(+) = a CDP-1,2-diacyl-sn-glycerol + diphosphate [RHEA:16229]

Pathway: CDP-diacylglycerol biosynthesis (phospholipid metabolism) in Nocardioides luti.
